Cholesterol biosynthesis in Monodon monoceros

Class: Steroid biosynthesis. Proteins placed by automatic annotation (unreviewed entries).

Member: diphosphomevalonate decarboxylase (EC 4.1.1.33). Genes: MVD (A0A8C6AGS9)
  (R)-5-diphosphomevalonate + ATP = isopentenyl diphosphate + ADP + CO2 + phosphate [RHEA:23732]
Member: 7-dehydrocholesterol reductase (EC 1.3.1.21); cholesterol-5,6-oxide hydrolase (EC 3.3.2.11). Genes: DHCR7 (A0A8C6C5A3)
  cholesterol + NADP(+) = 7-dehydrocholesterol + NADPH + H(+) [RHEA:23984]
  7-dehydrodesmosterol + NADPH + H(+) = desmosterol + NADP(+) [RHEA:46740]
  5,6beta-epoxy-5beta-cholestan-3beta-ol + H2O = 5alpha-cholestane-3beta,5,6beta-triol [RHEA:15113]
  5,6alpha-epoxy-5alpha-cholestan-3beta-ol + H2O = 5alpha-cholestane-3beta,5,6beta-triol [RHEA:11964]
Member: Delta(14)-sterol reductase (EC 1.3.1.70). Genes: TM7SF2 (A0A8C6CKL5)
  5alpha-cholest-8,14-dien-3beta-ol + NADPH + H(+) = 5alpha-cholest-8-en-3beta-ol + NADP(+) [RHEA:46456]
  4,4-dimethyl-5alpha-cholesta-8,24-dien-3beta-ol + NADP(+) = 4,4-dimethyl-5alpha-cholesta-8,14,24-trien-3beta-ol + NADPH + H(+) [RHEA:18561]
  4,4-dimethyl-8,14-cholestadien-3beta-ol + NADPH + H(+) = 4,4-dimethyl-5alpha-cholest-8-en-3beta-ol + NADP(+) [RHEA:46812]
Member: Delta(14)-sterol reductase (EC 1.3.1.70). Genes: LBR (A0A8C6B5B8)
  5alpha-cholest-8,14-dien-3beta-ol + NADPH + H(+) = 5alpha-cholest-8-en-3beta-ol + NADP(+) [RHEA:46456]
  4,4-dimethyl-8,14-cholestadien-3beta-ol + NADPH + H(+) = 4,4-dimethyl-5alpha-cholest-8-en-3beta-ol + NADP(+) [RHEA:46812]
  4,4-dimethyl-5alpha-cholesta-8,24-dien-3beta-ol + NADP(+) = 4,4-dimethyl-5alpha-cholesta-8,14,24-trien-3beta-ol + NADPH + H(+) [RHEA:18561]
Member: Delta(14)-sterol reductase (EC 1.3.1.70). Genes: TM7SF2 (A0A8C6CDF2)
  4,4-dimethyl-8,14-cholestadien-3beta-ol + NADPH + H(+) = 4,4-dimethyl-5alpha-cholest-8-en-3beta-ol + NADP(+) [RHEA:46812]
  4,4-dimethyl-5alpha-cholesta-8,24-dien-3beta-ol + NADP(+) = 4,4-dimethyl-5alpha-cholesta-8,14,24-trien-3beta-ol + NADPH + H(+) [RHEA:18561]
  5alpha-cholest-8,14-dien-3beta-ol + NADPH + H(+) = 5alpha-cholest-8-en-3beta-ol + NADP(+) [RHEA:46456]
